Pathway: Glycerophospholipid metabolism - Mycolicibacterium chubuense
KEGG pathway mcb00564
Organism: Mycolicibacterium chubuense (Prokaryotes > Bacteria > Actinomycetota > Mycolicibacterium)
Genes are placed on KEGG's reference pathway by orthology. The organism may not use every step.
Class: Metabolism > Lipid metabolism

Phosphatidylethanolamine (PE) biosynthesis, PA => PS => PE (module M00093, complete in this genome)
Step 1: Phosphatidate => CDP-diacylglycerol. CTP + Phosphatidate <=> Diphosphate + CDP-diacylglycerol (R01799, EC 2.7.7.41). Catalysed by phosphatidate cytidylyltransferase: Mycch_1972.
Step 2: CDP-diacylglycerol => Phosphatidylserine. CDP-diacylglycerol + L-Serine <=> CMP + Phosphatidylserine (R01800, EC 2.7.8.8). Catalysed by CDP-diacylglycerol---serine O-phosphatidyltransferase: Mycch_0524.
Step 3: Phosphatidylserine => Phosphatidylethanolamine. Phosphatidylserine <=> Phosphatidylethanolamine + CO2 (R02055, EC 4.1.1.65). Catalysed by phosphatidylserine decarboxylase: Mycch_0525, Mycch_4136.

Further reactions
* 1,2-Diacyl-sn-glycerol => Phosphatidate. ATP + 1,2-Diacyl-sn-glycerol <=> ADP + Phosphatidate (R02240, EC 2.7.1.107). Catalysed by diacylglycerol kinase (ATP): Mycch_3284.
* sn-Glycero-3-phosphocholine => sn-Glycerol 3-phosphate + Choline. sn-Glycero-3-phosphocholine + H2O <=> Choline + sn-Glycerol 3-phosphate (R01030, EC 3.1.4.46). Catalysed by glycerophosphoryl diester phosphodiesterase: Mycch_5017.
* sn-Glycerol 3-phosphate <=> Glycerone phosphate. sn-Glycerol 3-phosphate + NAD+ <=> Glycerone phosphate + NADH + H+ (R00842, EC 1.1.1.94). Catalysed by glycerol-3-phosphate dehydrogenase (NAD(P)+): Mycch_0712, Mycch_1859.
* 1-Acyl-sn-glycerol 3-phosphate => Phosphatidate. Phosphatidate + CoA <=> 1-Acyl-sn-glycerol 3-phosphate + Acyl-CoA (R02241, EC 2.3.1.51). Catalysed by 1-acyl-sn-glycerol-3-phosphate acyltransferase: Mycch_3184.
* sn-Glycerol 3-phosphate <=> Glycerone phosphate. sn-Glycerol 3-phosphate + NADP+ <=> Glycerone phosphate + NADPH + H+ (R00844, EC 1.1.1.94). Catalysed by glycerol-3-phosphate dehydrogenase (NAD(P)+): Mycch_0712, Mycch_1859.
* sn-Glycerol 3-phosphate <=> Glycerone phosphate. sn-Glycerol 3-phosphate + FAD <=> Glycerone phosphate + FADH2 (R00848, EC 1.1.5.3). Catalysed by glycerol-3-phosphate dehydrogenase: Mycch_1223, Mycch_3281, Mycch_3418.
* sn-Glycerol 3-phosphate => 1-Acyl-sn-glycerol 3-phosphate. sn-Glycerol 3-phosphate + Acyl-CoA <=> 1-Acyl-sn-glycerol 3-phosphate + CoA (R00851, EC 2.3.1.15). Catalysed by glycerol-3-phosphate O-acyltransferase: Mycch_3505.
* Ethanolamine <=> Acetaldehyde. Ethanolamine <=> Acetaldehyde + Ammonia (R00749, EC 4.3.1.7). Catalysed by ethanolamine ammonia-lyase large subunit: Mycch_1059; ethanolamine ammonia-lyase small subunit: Mycch_1060.
* sn-Glycero-3-phosphoethanolamine => Ethanolamine + sn-Glycerol 3-phosphate. sn-Glycero-3-phosphoethanolamine + H2O <=> Ethanolamine + sn-Glycerol 3-phosphate (R01470, EC 3.1.4.46). Catalysed by glycerophosphoryl diester phosphodiesterase: Mycch_5017.
* CDP-diacylglycerol => Phosphatidylglycerophosphate. CDP-diacylglycerol + sn-Glycerol 3-phosphate <=> CMP + Phosphatidylglycerophosphate (R01801, EC 2.7.8.5). Catalysed by CDP-diacylglycerol---glycerol-3-phosphate 3-phosphatidyltransferase: Mycch_2094.
* CDP-diacylglycerol + Phosphatidylglycerol => Cardiolipin. Phosphatidylglycerol + CDP-diacylglycerol <=> Cardiolipin + CMP (R02030, EC 2.7.8.41). Catalysed by cardiolipin synthase (CMP-forming): Mycch_2748.

Modules complete in this genome
* Phosphatidylethanolamine (PE) biosynthesis, PA => PS => PE (M00093)
